Organism: Arachis duranensis
Source: PlantRegMap
Method: promoter scan with the factor's binding motif, no further support

Genes with the motif in their promoter (438):
Aradu.0060C Aradu.028CZ Aradu.02NZN Aradu.03KYM Aradu.04SFI Aradu.05WY1 Aradu.083WP Aradu.0C1EA Aradu.0GW00 Aradu.0N6WQ Aradu.0P18M Aradu.0Y4FK Aradu.111NR Aradu.11KC6 Aradu.12FC3 Aradu.15BWA Aradu.175L3 Aradu.189Q2 Aradu.193G5 Aradu.1AY41 Aradu.1B139 Aradu.1BP60 Aradu.1C3RX Aradu.1F1FD Aradu.1L0ZV
Aradu.1LG94 Aradu.1TX9B Aradu.1WR0I Aradu.1X6Z1 Aradu.1ZH0J Aradu.22RTM Aradu.26CN0 Aradu.29H6W Aradu.2G4AW Aradu.2GN4D Aradu.2J33I Aradu.2M0W2 Aradu.2U4SD Aradu.2V0PF Aradu.2XX8Y Aradu.31FSG Aradu.32A9T Aradu.32QV2 Aradu.33BE7 Aradu.33JEZ Aradu.33MT0 Aradu.347IZ Aradu.356M1 Aradu.35EYG Aradu.35TX9
Aradu.39FGL Aradu.39J25 Aradu.39ZPN Aradu.3G2QU Aradu.3HK8U Aradu.3T41N Aradu.3U2DJ Aradu.40B0H Aradu.40CL7 Aradu.42D9A Aradu.42E7V Aradu.42J3J Aradu.42KMM Aradu.42P16 Aradu.45S52 Aradu.4GP5C Aradu.4J3R3 Aradu.4M50D Aradu.4M6TJ Aradu.4XZ1U Aradu.4Z7GD Aradu.5309B Aradu.5324N Aradu.59P1V Aradu.59W5J
Aradu.5CT6A Aradu.5F0JI Aradu.5I7XV Aradu.5J2V8 Aradu.5KP39 Aradu.5SU2D Aradu.5SZ9R Aradu.5WF8N Aradu.647P3 Aradu.64LXI Aradu.65TV0 Aradu.67AV0 Aradu.6L1EN Aradu.6P44A Aradu.7065G Aradu.724L3 Aradu.73JJ8 Aradu.75VJN Aradu.77PUT Aradu.791XB Aradu.7B3VZ Aradu.7E2JG Aradu.7FL3Z Aradu.7G8QU Aradu.7MX7E
Aradu.81VFH Aradu.821KE Aradu.82CQ6 Aradu.83ZPC Aradu.84Y3F Aradu.85A6E Aradu.8C2UQ Aradu.8D42Y Aradu.8ED3J Aradu.8IN6N Aradu.8KR6C Aradu.8M02Z Aradu.8MJ1W Aradu.8T38A Aradu.8Z4L7 Aradu.919KD Aradu.91ZD1 Aradu.96ZXM Aradu.97H3I Aradu.98BS6 Aradu.991EP Aradu.9AC3D Aradu.9C9ZX Aradu.9D21T Aradu.9FL9L
Aradu.9G9GJ Aradu.9H4ZK Aradu.9HA2U Aradu.9KN5U Aradu.9P656 Aradu.9U8U7 Aradu.9V1VB Aradu.9WH3K Aradu.A68MB Aradu.A6YGJ Aradu.A7MEG Aradu.A7T72 Aradu.A8CMT Aradu.A8TJB Aradu.ACF2U Aradu.AM4LS Aradu.ANS8T Aradu.AT31Y Aradu.ATC0M Aradu.B4VGZ Aradu.B4Z3U Aradu.B5YI6 Aradu.B9AVC Aradu.BAR5J Aradu.BB6TM
Aradu.BP0GU Aradu.BR998 Aradu.BY3LD Aradu.BY9ZJ Aradu.BZH82 Aradu.C18TC Aradu.C1IW1 Aradu.C4MHC Aradu.C5SHJ Aradu.CA8XJ Aradu.CCF7R Aradu.CLV4G Aradu.CM8HC Aradu.CN3KR Aradu.CU182 Aradu.CU1N5 Aradu.CYG6N Aradu.D0URU Aradu.D1UJN Aradu.D5BCD Aradu.D6RZI Aradu.D785Q Aradu.DF8LC Aradu.DR9RU Aradu.DRS3C
Aradu.DS41E Aradu.DZ37F Aradu.E177P Aradu.E1JFV Aradu.E1NAP Aradu.E2U0A Aradu.E3GM7 Aradu.E6ETJ Aradu.E7055 Aradu.E75PF Aradu.E9LFS Aradu.EDM0A Aradu.EE5NB Aradu.EE5WU Aradu.EL2Y2 Aradu.ERR96 Aradu.ESL9K Aradu.EXV44 Aradu.F0FER Aradu.F1Q6K Aradu.F6Z4G Aradu.F9IL2 Aradu.FCA7K Aradu.FDJ9D Aradu.FL5LP
Aradu.FVA73 Aradu.G0BMM Aradu.G22S7 Aradu.G4X00 Aradu.G9UE9 Aradu.GA2LG Aradu.GBC91 Aradu.GD3QU Aradu.GD6AN Aradu.GFJ3S Aradu.GKE11 Aradu.GRJ74 Aradu.GRQ6M Aradu.GS1TU Aradu.GS201 Aradu.H14CC Aradu.H2YCR Aradu.H306E Aradu.H386H Aradu.H38IC Aradu.H81SM Aradu.HB8K6 Aradu.HFC9Y Aradu.HQ3P2 Aradu.HT3HX
Aradu.HU29Z Aradu.HUA9M Aradu.HY7QC Aradu.I0VWK Aradu.I1HHU Aradu.I1RXA Aradu.I3REE Aradu.I4VPY Aradu.I50CA Aradu.I50V0 Aradu.I572Z Aradu.I610X Aradu.IC2R8 Aradu.IK3NB Aradu.ILR69 Aradu.IM4U5 Aradu.IXF4G Aradu.J0EZM Aradu.J1AYY Aradu.J21RS Aradu.J45JW Aradu.J4R4W Aradu.J6188 Aradu.J8IPD Aradu.JF1HA
Aradu.JG0ME Aradu.JNZ5A Aradu.JPY6D Aradu.JRF6F Aradu.K10MX Aradu.K2GMJ Aradu.K2XX4 Aradu.K46V6 Aradu.K5XXN Aradu.K6R51 Aradu.KE2TT Aradu.KJ1WP Aradu.KJ4N7 Aradu.KJS4W Aradu.KPI4B Aradu.KQ7RG Aradu.KQJ6M Aradu.KT9V5 Aradu.KYT68 Aradu.L3W1L Aradu.L5CQV Aradu.L5EJ3 Aradu.L8GY0 Aradu.LG52R Aradu.LI04Q
Aradu.LLA7U Aradu.LNW6E Aradu.LPN0N Aradu.LS7JU Aradu.M20NR Aradu.M3QT7 Aradu.M59E5 Aradu.M5LK1 Aradu.M7GCE Aradu.M89BE Aradu.M9SGQ Aradu.MF9WN Aradu.MH5X6 Aradu.MIN9E Aradu.MQX8U Aradu.MSS40 Aradu.MZQ5S Aradu.N0W8M Aradu.N4RHU Aradu.N7TW9 Aradu.NKE3U Aradu.NM5KH Aradu.NRD7S Aradu.NTT1Y Aradu.P0P5A
Aradu.P6ZM2 Aradu.P9YG3 Aradu.P9Z3S Aradu.PAB4X Aradu.PBY17 Aradu.PDT3I Aradu.PFK90 Aradu.PJM2P Aradu.PJR1P Aradu.PKD6Q Aradu.PSN4Y Aradu.PWJ6Q Aradu.Q3EPY Aradu.Q54JY Aradu.Q5K4W Aradu.Q77LJ Aradu.Q7KZH Aradu.Q8BYL Aradu.Q9FU4 Aradu.QE1MY Aradu.QG7T6 Aradu.QK85I Aradu.R18J1 Aradu.R3I62 Aradu.R6WJR
Aradu.R70YZ Aradu.R71CC Aradu.R888C Aradu.R8T0J Aradu.R9TMR Aradu.R9ZWQ Aradu.RA8II Aradu.RD1G7 Aradu.RDW4B Aradu.RH8BS Aradu.RIU81 Aradu.RK7RG Aradu.RL1TN Aradu.RLC0G Aradu.RQT3K Aradu.RUE5Q Aradu.RVT4Y Aradu.RVU0N Aradu.RW8KM Aradu.S1DYP Aradu.S39IQ Aradu.S69YP Aradu.S70AZ Aradu.S7KAF Aradu.SEK56
Aradu.SI6KD Aradu.SM8C1 Aradu.SP672 Aradu.SR42N Aradu.SS43X Aradu.SS4HP Aradu.SUG7E Aradu.T11VW Aradu.T18UG Aradu.T1G5I Aradu.T1NFP Aradu.T30V0 Aradu.T3NBU Aradu.T4VTL Aradu.T55NY Aradu.T7BZN Aradu.T80NG Aradu.T8E57 Aradu.TA18F Aradu.TK2XC Aradu.TKG0E Aradu.TQ29S Aradu.TVX63 Aradu.TWN8Q Aradu.TZ9RJ
Aradu.U2CEK Aradu.U4WAJ Aradu.U7A5U Aradu.U7KEX Aradu.U974Q Aradu.UD7NQ Aradu.UIP7P Aradu.UK6QI Aradu.UM5VR Aradu.UR751 Aradu.US8PA Aradu.UV8L7 Aradu.UZC91 Aradu.V0C1K Aradu.V0XM2 Aradu.V22C1 Aradu.V56CC Aradu.V6F99 Aradu.V912X Aradu.VD5IM Aradu.VPV29 Aradu.VT0DP Aradu.VZ4PC Aradu.VZ7GL Aradu.W08R7
Aradu.W16QC Aradu.W274M Aradu.W2S5W Aradu.W4PG1 Aradu.W4XF0 Aradu.W5VWA Aradu.W67VC Aradu.W705I Aradu.W98YX Aradu.WDP0M Aradu.WE9BF Aradu.X29RU Aradu.X7B4K Aradu.X8Q0I Aradu.XK6YJ Aradu.XQX0I Aradu.XS87U Aradu.XT4D2 Aradu.Y23WY Aradu.Y2IEM Aradu.Y5XW5 Aradu.Y7EQR Aradu.YAZ0R Aradu.YFQ3P Aradu.YGK3H
Aradu.YQS82 Aradu.YRE5W Aradu.Z1N61 Aradu.Z21S2 Aradu.Z2IH6 Aradu.Z4EVV Aradu.Z6652 Aradu.Z6WR9 Aradu.ZI9AT Aradu.ZIF6R Aradu.ZP2JX Aradu.ZRC68 Aradu.ZV9H6

Regulon: Aradu.QAZ4U targets
